Lipoprotein biosynthesis (diacylglyceryl transfer) in Cyclobacterium qasimii

Class: Protein modification. Proteins placed by automatic annotation (unreviewed entries).

Member: phosphatidylglycerol--prolipoprotein diacylglyceryl transferase (EC 2.5.1.145). Genes: lgt (CQA01_35140, A0A512CFZ0)
  L-cysteinyl-[prolipoprotein] + a 1,2-diacyl-sn-glycero-3-phospho-(1'-sn-glycerol) = an S-1,2-diacyl-sn-glyceryl-L-cysteinyl-[prolipoprotein] + sn-glycerol 1-phosphate + H(+) [RHEA:56712]
